flavin biosynthesis I (bacteria and plants)

Organism: Brassica oleracea var. capitata
Source: Boleracea_capitataCyc enzyme list, placed on PMN pathways by enzyme name (computationally predicted pathway/genome database)

Identifier: RIBOSYN2-PWY
Synonyms: riboflavin, FMN and FAD biosynthesis; vitamin B2 biosynthesis
Pathway class: Flavin Biosynthesis
Evidence in the reference record: experimental

Summary (from the reference record of this pathway):
General background: Riboflavin (vitamin B2) is produced exclusively in microorganisms and plants and has to be taken up by humans through their diet. In addition, a large amount of riboflavin is manufactured biotechnically to satisfy the need for this vitamin in human and animal nutrition and as a food colorant [PMID 16010344]. Riboflavin is the precursor for the flavocoenzymes FMN and FAD which constitute essential cofactors in crucial life processes in all organisms such as electron transport, photosynthesis, fatty acid oxidation and vitamin metabolism [PMID 16183635]. About the pathway: The biosynthesis of riboflavin is fed by two branches and is built from one molecule of GTP and two molecules of ribulose 5-phosphate. The first committed step in the pathway is catalyzed by GTP cyclohydrolase II which is a bifunctional enzyme also expressing 3,4-dihydroxy-2-butanone 4-phosphate synthase activity. Therefore the enzyme catalyzes the first steps in both branches, i.e. the formation of the pyrimidine and of the carbohydrate from GTP and ribulose-5-phosphate, respectively [PMID 7642114] [PMID 10783978]. The deamination of the reaction product 2,5-diamino-6-ribosylamino-4(3H)-pyrimidinone 5'-phosphate to form 5-amino-6-ribosylamino-2,4(1H,3H)-pyrimidinedione 5'-phosphate is carried out by diaminohydroxyphosphoribosylaminopyrimidine deaminase which activity has been demonstrated in Arabidopsis thaliana [PMID 15208317]. The further metabolization to 5-amino-6-ribitylamino-2,4(1H,3H)-pyrimidinedione occurs by the consecutive action of a reductase and a phosphatase which both have not yet been identified in Arabidopsis. The condensation of that pyrimidine derivative with 3,4-dihydroxy-2-butanone-4-phosphate (from the ribulose 5-phosphate branch) to afford 6,7-dimethyl-8-ribityllumazine is carried out by 6,7-dimethyl-8-ribityllumazine (DMRL) synthase [PMID 10419541], an enzyme with a complex structure of 60 identical 16.5-kDa subunits [PMID 10595538]. The following dismutation of 6,7-dimethyl-8-ribityllumazine to form riboflavin is catalyzed by riboflavin synthase. The dismutation side-product 5-amino-6-ribitylamino-2,4(1H,3H)-pyrimidinedione is than recycled and fed back to the riboflavin biosynthetic route [PMID 15927885]. Beyond the scope of riboflavin biosynthesis the formation of the flavocoenzymes FMN and FAD is catalyzed by two phosphotransferases, i.e. riboflavin kinase and FMN adenylyltransferase, respectively. The former enzyme has been identified and characterized in Arabidopsis actually demonstrating the bifunctional nature of the enzyme as riboflavin synthase/FMN hydrolase [PMID 16183635].

Reaction steps:
1. 4 H2O + GTP => 3 H+ + 2 phosphate + 2,5-diamino-6-(5-phospho-D-ribosylamino)pyrimidin-4(3H)-one + formate (EC 3.5.4.25; GTP-CYCLOHYDRO-II-RXN)
   enzyme: GTP cyclohydrolase II, encoded by Bol015852, Bol008901
2. H+ + H2O + 2,5-diamino-6-(5-phospho-D-ribosylamino)pyrimidin-4(3H)-one => 5-amino-6-(5-phospho-D-ribosylamino)uracil + ammonium (EC 3.5.4.26; RIBOFLAVINSYNDEAM-RXN)
   enzyme: diaminohydroxyphosphoribosylaminopyrimidine deaminase, encoded by Bol011963, Bol024324, Bol024323
3. 5-amino-6-(5-phospho-D-ribosylamino)uracil + NADPH + H+ => 5-amino-6-(5-phospho-D-ribitylamino)uracil + NADP+ (EC 1.1.1.193; RIBOFLAVINSYNREDUC-RXN)
   enzyme: 5-amino-6-(5-phosphoribosylamino)uracil reductase, encoded by Bol024867
4. 5-amino-6-(5-phospho-D-ribitylamino)uracil + H2O => 5-amino-6-(D-ribitylamino)uracil + phosphate (EC 3.1.3.104; RIBOPHOSPHAT-RXN)
   enzyme: 5-amino-6-(5-phospho-D-ribitylamino)uracil phosphatase, encoded by Bol005877, Bol019465
5. D-ribulose 5-phosphate => H+ + formate + 1-deoxy-L-glycero-tetrulose 4-phosphate (EC 4.1.99.12; DIOHBUTANONEPSYN-RXN)
   enzyme: 3,4-dihydroxy-2-butanone-4-phosphate synthase, encoded by Bol044745, Bol015852
6. 5-amino-6-(D-ribitylamino)uracil + 1-deoxy-L-glycero-tetrulose 4-phosphate => H+ + 6,7-dimethyl-8-(1-D-ribityl)lumazine + phosphate + 2 H2O (EC 2.5.1.78; LUMAZINESYN-RXN)
   enzyme: 6,7-dimethyl-8-ribityllumazine synthase, encoded by Bol021658, Bol029494, Bol026900
   follows step 4
7. H+ + 2 6,7-dimethyl-8-(1-D-ribityl)lumazine => 5-amino-6-(D-ribitylamino)uracil + riboflavin (EC 2.5.1.9; RIBOFLAVIN-SYN-RXN)
   enzyme: riboflavin synthase, encoded by Bol038774
8. ATP + riboflavin => FMN + ADP + H+ (EC 2.7.1.26; RIBOFLAVINKIN-RXN)
   enzyme: riboflavin kinase, encoded by Bol028421
9. FMN + ATP + H+ <=> FAD + diphosphate (EC 2.7.7.2; FADSYN-RXN)
   enzyme: FMN adenylyltransferase, encoded by Bol008815, Bol015317, Bol010052, Bol005437

Genes (18): Bol015852, Bol008901, Bol011963, Bol024324, Bol024323, Bol024867, Bol005877, Bol019465, Bol044745, Bol021658, Bol029494, Bol026900, Bol038774, Bol028421, Bol008815, Bol015317, Bol010052, Bol005437
